Organism: Cenchrus purpureus
Source: MapMan bin assignment (PLAZA 5.0)

Genes assigned to this bin (4):
GWHGAORA018962, GWHGAORA023696, GWHGAORA059183, GWHGAORA051655

MapMan bin: Protein homeostasis > ubiquitin-proteasome system > 26S proteasome > 19S regulatory particle > ATPase components > regulatory component RPT3
Identifier: 19.2.5.2.1.3
Parent bin: Protein homeostasis > ubiquitin-proteasome system > 26S proteasome > 19S regulatory particle > ATPase components
